Organism: Collybiopsis luxurians FD-317 M1. Proteins placed by automatic annotation (unreviewed entries).

Other members. Genes: GYMLUDRAFT_164462 (A0A0D0D0P9)

Pathway: protein sumoylation (protein modification) in Collybiopsis luxurians FD-317 M1.
